Oxidative Phosphorylation in Shewanella algae MARS 14
Subsystem of EMBL GEMs Shewanella algae MARS 14, a genome-scale metabolic model of Shewanella algae MARS 14. It holds 31 reactions and 39 genes.
The model file names no subsystems; reactions are grouped by the subsystem or pathway that their identifiers have in BiGG, VMH, KEGG or MetaCyc, so a group may be only a fragment of its pathway.

reaction | equation | compartment | EC | gene rule | PMID
CYTBD: Cytochrome oxidase bd (ubiquinol-8: 2 protons) | 2 H+ [cytosol] + 0.5 O2 [cytosol] + Ubiquinol-8 [cytosol] → H2O [cytosol] + Ubiquinone-8 [cytosol] + 2 H+ [extracellular space] | several | - | E1N14_RS07750 and cydB | -
CYTBDpp: Cytochrome oxidase bd (ubiquinol-8: 2 protons) (periplasm) | 2 H+ [cytosol] + 0.5 O2 [cytosol] + Ubiquinol-8 [cytosol] → H2O [cytosol] + Ubiquinone-8 [cytosol] + 2 H+ [periplasm] | several | - | (E1N14_RS04675 and cydB) or (E1N14_RS07750 and cydB) | -
FDH2: Formate dehydrogenase (quinone-8: 2 protons) | Formate [cytosol] + 3 H+ [cytosol] + Ubiquinone-8 [cytosol] → CO2 [cytosol] + Ubiquinol-8 [cytosol] + 2 H+ [extracellular space] | several | 1.2.2.1 | fdxH and WP_028781091.1 and WP_099049539.1 | -
FDH4pp: Formate dehydrogenase (quinone-8) (periplasm) | 2 H+ [cytosol] + Ubiquinone-8 [cytosol] + Formate [periplasm] → Ubiquinol-8 [cytosol] + CO2 [periplasm] + H+ [periplasm] | several | - | fdxH and WP_028781091.1 and WP_099049539.1 | -
FDH4pp_1: Formate dehydrogenase (quinone-8) (periplasm) | 2 H+ [cytosol] + Ubiquinone-8 [cytosol] + Formate [periplasm] → CO2 [cytosol] + Ubiquinol-8 [cytosol] + H+ [periplasm] | several | 1.2.2.1 | fdxH and WP_028781091.1 and WP_099049539.1 | -
L_LACD2: L-Lactate dehydrogenase (ubiquinone) | L-Lactate + Ubiquinone-8 → Pyruvate + Ubiquinol-8 | cytosol | 1.1.2.3 | WP_025887618.1 and WP_044734013.1 and WP_044734014.1 | -
NADH5: NADH dehydrogenase (ubiquinone-8 ) | H+ + Nicotinamide adenine dinucleotide - reduced + Ubiquinone-8 → Nicotinamide adenine dinucleotide + Ubiquinol-8 | cytosol | - | WP_025889419.1 or WP_044735711.1 | -
NADTRHD: NAD transhydrogenase | Nicotinamide adenine dinucleotide + Nicotinamide adenine dinucleotide phosphate - reduced → Nicotinamide adenine dinucleotide - reduced + Nicotinamide adenine dinucleotide phosphate | cytosol | 1.6.1.3 | pntB and WP_028780235.1 | -
QRr | H+ + Nicotinamide adenine dinucleotide phosphate - reduced + Ubiquinone → Nicotinamide adenine dinucleotide phosphate + Ubiquinol | cytosol | - | WP_044735249.1 | -
SUCD4: Succinate dehyrdogenase | Flavin adenine dinucleotide reduced + Ubiquinone-8 → Flavin adenine dinucleotide oxidized + Ubiquinol-8 | cytosol | - | E1N14_RS13825 and sdhD and sdhC and WP_044734768.1 | -
SUCDi: Succinate dehydrogenase (irreversible) | Ubiquinone-8 + Succinate → Fumarate + Ubiquinol-8 | cytosol | - | E1N14_RS13825 and sdhD and sdhC and WP_044734768.1 | -
THD2pp: NAD(P) transhydrogenase (periplasm) | Nicotinamide adenine dinucleotide - reduced [cytosol] + Nicotinamide adenine dinucleotide phosphate [cytosol] + 2 H+ [periplasm] → 2 H+ [cytosol] + Nicotinamide adenine dinucleotide [cytosol] + Nicotinamide adenine dinucleotide phosphate - reduced [cytosol] | several | 1.6.1.1 | pntB and WP_028780235.1 | -
TRDR: Thioredoxin reductase (NADPH) | H+ + Nicotinamide adenine dinucleotide phosphate - reduced + Oxidized thioredoxin → Nicotinamide adenine dinucleotide phosphate + Reduced thioredoxin | cytosol | 1.8.1.9 | ahpF or WP_028781103.1 or WP_044733362.1 or WP_044734469.1 or (trxA and WP_044734469.1) or (WP_044733723.1 and WP_044734469.1) | -
CRNCBCT: Crotonobetainyl-CoA: carnitine CoA transferase | L-Carnitine + Crotonobetainyl-CoA ⇌ L-Carnitinyl-CoA + Crotonobetaine | cytosol | 2.8.3.21 | WP_044735383.1 | -
CRNCDH: Carnityl-CoA dehydratse | L-Carnitinyl-CoA ⇌ Crotonobetainyl-CoA + H2O | cytosol | 4.2.1.149 | caiD | -
CYO1a | 2 H+ [cytosol] + 2 Ferricytochrome c [cytosol] + Ubiquinol [cytosol] → 2 H+ [extracellular space] + 2 Ferrocytochrome c C42H53FeN8O6S2 [cytosol] + Ubiquinone [cytosol] | several | - | - | -
CYO1b | 0.5 O2 + 2 Ferrocytochrome c C42H53FeN8O6S2 → H2O + 2 Ferricytochrome c | cytosol | - | (ccoO and E1N14_RS10950 and ccoP and ccoN) or (ctaD and WP_025888193.1 and WP_028780846.1 and WP_052657916.1) | -
CYO1_KT: CYO1 KT | 2 H+ [cytosol] + Ubiquinol-8 [cytosol] + 2 Ferricytochrome c [cytosol] → Ubiquinone-8 [cytosol] + 2 H+ [periplasm] + 2 Ferrocytochrome c C42H53FeN8O6S2 [cytosol] | several | - | E1N14_RS03210 and E1N14_RS03205 and petA | -
CYTBD2pp: Cytochrome oxidase bd (menaquinol-8: 2 protons) (periplasm) | 2 H+ [cytosol] + Menaquinol 8 [cytosol] + 0.5 O2 [cytosol] → H2O [cytosol] + Menaquinone 8 [cytosol] + 2 H+ [periplasm] | several | - | E1N14_RS07750 and cydB | -
FDH3: Formate Dehydrogenase (menaquinone-8: 2 protons) | Formate [cytosol] + 3 H+ [cytosol] + Menaquinone 8 [cytosol] → CO2 [cytosol] + Menaquinol 8 [cytosol] + 2 H+ [extracellular space] | several | 1.2.2.1 | fdxH and WP_028781091.1 and WP_099049539.1 | -
DMSOR1pp: Dimethyl sulfoxide reductase (Menaquinol 8) (periplasm) | Menaquinol 8 [cytosol] + Dimethyl sulfoxide [periplasm] → Menaquinone 8 [cytosol] + Dimethyl sulfide [periplasm] + H2O [periplasm] | several | - | - | -
FDH5pp: Formate Dehydrogenase (menaquinone-8) (periplasm) | 2 H+ [cytosol] + Menaquinone 8 [cytosol] + Formate [periplasm] → Menaquinol 8 [cytosol] + CO2 [periplasm] + H+ [periplasm] | several | - | fdxH and WP_028781091.1 and WP_099049539.1 | -
TETDHpp1: Tetrathionate Dehydrogenase menaquinone 8  periplasm | Menaquinol 8 [cytosol] + Tetrathionate [periplasm] → Menaquinone 8 [cytosol] + 2 H+ [periplasm] + 2 Thiosulfate [periplasm] | several | - | - | -
FDH5pp_1: Formate Dehydrogenase (menaquinone-8) (periplasm) | 2 H+ [cytosol] + Menaquinone 8 [cytosol] + Formate [periplasm] → CO2 [cytosol] + Menaquinol 8 [cytosol] + H+ [periplasm] | several | 1.2.2.1 | fdxH and WP_028781091.1 and WP_099049539.1 | -
TMAOR1e: Trimethylamine N-oxide reductase (menaquinol 8) | Menaquinol 8 [cytosol] + H+ [extracellular space] + Trimethylamine N-oxide [extracellular space] → Menaquinone 8 [cytosol] + H2O [extracellular space] + Trimethylamine [extracellular space] | several | - | WP_044733939.1 and WP_044733940.1 | -
L_LACD3: L-Lactate dehydrogenase (menaquinone) | L-Lactate + Menaquinone 8 → Menaquinol 8 + Pyruvate | cytosol | 1.1.2.3 | WP_025887618.1 and WP_044734013.1 and WP_044734014.1 | -
TMAOR1pp: Trimethylamine N-oxide reductase (menaquinol 8) (periplasm) | Menaquinol 8 [cytosol] + H+ [periplasm] + Trimethylamine N-oxide [periplasm] → Menaquinone 8 [cytosol] + H2O [periplasm] + Trimethylamine [periplasm] | several | - | WP_044733939.1 and WP_044733940.1 | -
NADH10: NADH dehydrogenase (menaquinone-8 & 0 protons) | H+ + Menaquinone 8 + Nicotinamide adenine dinucleotide - reduced → Menaquinol 8 + Nicotinamide adenine dinucleotide | cytosol | - | WP_025889419.1 | -
NADH9: NADH dehydrogenase (demethylmenaquinone-8 & 0 protons) | 2-Demethylmenaquinone 8 + H+ + Nicotinamide adenine dinucleotide - reduced → 2-Demethylmenaquinol 8 + Nicotinamide adenine dinucleotide | cytosol | - | WP_025889419.1 | -
TMAOR2e: Trimethylamine N-oxide reductase (demethylmenaquinol 8) | 2-Demethylmenaquinol 8 [cytosol] + H+ [extracellular space] + Trimethylamine N-oxide [extracellular space] → 2-Demethylmenaquinone 8 [cytosol] + H2O [extracellular space] + Trimethylamine [extracellular space] | several | - | WP_044733939.1 and WP_044733940.1 | -
TMAOR2pp: Trimethylamine N-oxide reductase (demethylmenaquinol 8) (periplasm) | 2-Demethylmenaquinol 8 [cytosol] + H+ [periplasm] + Trimethylamine N-oxide [periplasm] → 2-Demethylmenaquinone 8 [cytosol] + H2O [periplasm] + Trimethylamine [periplasm] | several | - | WP_044733939.1 and WP_044733940.1 | -

Genes: WP_044735383.1, caiD, ccoO, E1N14_RS10950, ccoP, ccoN, ctaD, WP_025888193.1, WP_028780846.1, WP_052657916.1, E1N14_RS03210, E1N14_RS03205, petA, E1N14_RS07750, cydB, E1N14_RS04675, fdxH, WP_028781091.1, WP_099049539.1, WP_025887618.1, WP_044734013.1, WP_044734014.1, WP_025889419.1, WP_044735711.1, pntB, WP_028780235.1, WP_044735249.1, E1N14_RS13825, sdhD, sdhC, WP_044734768.1, WP_044733939.1, WP_044733940.1, ahpF, WP_028781103.1, WP_044733362.1, WP_044734469.1, trxA, WP_044733723.1